# Legionella pneumophila subsp. pneumophila HL06041035

Carbohydrate-active enzymes of this genome, by CAZy family (locus or protein name [GenBank protein]).
Taxonomy ID: 1046631
Lineage: cellular organisms; Bacteria; Pseudomonadati; Pseudomonadota; Gammaproteobacteria; Legionellales; Legionellaceae; Legionella; Legionella pneumophila; Legionella pneumophila subsp. pneumophila
Glycoside Hydrolases (GH) in 19 proteins; GlycosylTransferases (GT) in 23 proteins; Carbohydrate Esterases (CE) in 2 proteins; Auxiliary Activitys (AA) in 1 proteins; Carbohydrate-Binding Modules (CBM) in 5 proteins

GH3
  LPV_1018 [CCD08207.1]
  LPV_1347 [CCD08507.1]
GH5
  LPV_2192 [CCD09300.1]
GH13
  LPV_2862 [CCD09911.1]
  LPV_1932 [CCD09058.1]
  LPV_1930 [CCD09056.1]
GH15
  LPV_0523 [CCD07746.1]
GH18
  LPV_1263 [CCD08430.1]
GH23
  LPV_0784 [CCD07986.1]
GH23+CBM50+CBM50
  LPV_1270 [CCD08436.1]
GH23+CBM50+CBM50+CBM50
  LPV_1406 (MltD) [CCD08566.1]
GH37
  LPV_2153 (TreF) [CCD09263.1]
GH73
  LPV_1381 (FlgJ) [CCD08541.1]
GH102
  LPV_2295 (MltA) [CCD09388.1]
  LPV_2881 (MltA) [CCD09930.1]
GH103
  LPV_3289 (MltB) [CCD10302.1]
  LPV_2146 [CCD09257.1]
GHnc
  LPV_1527 (fragment) [CCD08679.1]
  LPV_1640 (RlpA) [CCD08786.1]
GT2
  LPV_0905 [CCD08105.1]
  LPV_0906 [CCD08106.1]
  LPV_0948 [CCD08143.1]
  LPV_1523 [CCD08675.1]
  LPV_2803 (YfdH) [CCD09856.1]
GT4
  LPV_3330 [CCD10338.1]
  LPV_3328 [CCD10336.1]
  LPV_3259 (CapM) [CCD10278.1]
  LPV_1887 [CCD09015.1]
GT9
  LPV_3041 [CCD10074.1]
GT19
  LPV_1484 (LpxB) [CCD08638.1]
  LPV_3324 (LpxB) [CCD10332.1]
GT28
  LPV_0935 (MurG) [CCD08130.1]
GT30
  LPV_2611 (KdtA) [CCD09680.1]
GT32
  LPV_2280 [CCD09373.1]
GT51
  LPV_1062 (MrcA) [CCD08248.1]
  LPV_1921 [CCD09047.1]
GT83
  LPV_0750 [CCD07955.1]
GT88
  LPV_1481 [CCD08635.1]
  LPV_1614 [CCD08762.1]
GT119
  LPV_2952 (FtsW) [CCD09992.1]
  LPV_1488 (RodA) [CCD08642.1]
GT121
  LPV_0949 [CCD08144.1]
CE4
  LPV_1892 [CCD09020.1]
CE11
  LPV_2945 (LpxC) [CCD09985.1]
AA10+CBM73
  LPV_0278 (CpbD) [CCD07519.1]
CBM50
  LPV_1396 (NlpD) [CCD08556.1]
  LPV_2931 [CCD09973.1]